Organism: Candidatus Phaeomarinibacter ectocarpi. Proteins placed by automatic annotation (unreviewed entries).

Member: diacylglycerol O-acyltransferase (EC 2.3.1.20). Genes: BN1012_Phect139 (X5M616), BN1012_Phect1843 (X5MNE7)
  an acyl-CoA + a 1,2-diacyl-sn-glycerol = a triacyl-sn-glycerol + CoA [RHEA:10868]

Pathway: triacylglycerol biosynthesis (glycerolipid metabolism) in Candidatus Phaeomarinibacter ectocarpi.
